phaeogem Chordaria linearis: aerobic respiration I (cytochrome c)
Organism: Chordaria linearis
4 reactions and 67 genes.

- a ubiquinol [cytosol] + 2 an oxidized c-type cytochrome [extracellular] -> 2 H+ [extracellular] + a ubiquinone [cytosol] + 2 a reduced c-type cytochrome [extracellular]. ubiquinol-cytochrome-c reductase, encoded by (C_linearis_contig37_9361_1) or (C_linearis_contig181_4387_1) or (C_linearis_contig17_4020_1) or (C_linearis_contig65_13769_1) or (C_linearis_contig17_4019_1) or (C_linearis_contig38_9552_1) or (C_linearis_contig17_4020_1 and C_linearis_contig17_4019_1) or (C_linearis_contig65_13825_1) or (C_linearis_contig21_5343_1) or (C_linearis_contig203_5271_1).
- 8 H+ [cytosol] + dioxygen [cytosol] + 4 a reduced c-type cytochrome [extracellular] -> 4 H+ [extracellular] + 2 H2O [cytosol] + 4 an oxidized c-type cytochrome [extracellular]. cytochrome-c oxidase, encoded by (C_linearis_contig63_13640_1) or (C_linearis_contig150_3426_1) or (C_linearis_contig175_4119_1) or (C_linearis_contig175_4121_1 and C_linearis_contig175_4114_1) or (C_linearis_contig181_4388_1) or (C_linearis_contig48_11190_1) or (C_linearis_contig65_13795_1) or (C_linearis_contig46_11033_1) or (C_linearis_contig175_4119_1 and C_linearis_contig175_4121_1 and C_linearis_contig175_4114_1) or (C_linearis_contig203_5269_1) or (C_linearis_contig181_4389_1) or (C_linearis_contig175_4120_1) or (C_linearis_contig181_4388_1 and C_linearis_contig203_5272_1) or (C_linearis_contig203_5274_1 and C_linearis_contig175_4117_1 and C_linearis_contig181_4389_1) or (C_linearis_contig175_4119_1 and C_linearis_contig175_4121_1 and C_linearis_contig175_4120_1 and C_linearis_contig175_4114_1).
- NADH [cytosol] + a ubiquinone [cytosol] + 5 H+ [cytosol] <-> 4 H+ [extracellular] + NAD+ [cytosol] + a ubiquinol [cytosol]. NADH dehydrogenase (ubiquinone), encoded by (C_linearis_contig86_16200_1) or (C_linearis_contig1_306_1) or (C_linearis_contig23_5891_1) or (C_linearis_contig16_3705_1) or (C_linearis_contig29_7478_1) or (C_linearis_contig1_400_1) or (C_linearis_contig28_7096_1) or (C_linearis_contig10_511_1) or (C_linearis_contig2_4965_1) or (C_linearis_contig120_2018_1) or (C_linearis_contig17_3976_1) or (C_linearis_contig175_4123_1) or (C_linearis_contig22_5599_1) or (C_linearis_contig24_6110_1) or (C_linearis_contig72_14878_1) or (C_linearis_contig74_15020_1) or (C_linearis_contig72_14895_1) or (C_linearis_contig5_11624_1) or (C_linearis_contig92_16879_1) or (C_linearis_contig18_4279_1) or (C_linearis_contig29_7330_1) or (C_linearis_contig13_2425_1) or (C_linearis_contig2_4942_1) or (C_linearis_contig181_4384_1) or (C_linearis_contig175_4111_1 and C_linearis_contig181_4393_1) or (C_linearis_contig77_15254_1) or (C_linearis_contig181_4381_1 and C_linearis_contig175_4113_1) or (C_linearis_contig203_5268_1) or (C_linearis_contig175_4111_1) or (C_linearis_contig181_4385_1) or (C_linearis_contig181_4386_1) or (C_linearis_contig203_5275_1) or (C_linearis_contig117_1707_1) or (C_linearis_contig203_5273_1) or (C_linearis_contig203_5270_1) or (C_linearis_contig19_4455_1) or (C_linearis_contig85_16144_1) or (C_linearis_contig203_5273_1 and C_linearis_contig175_4123_1) or (C_linearis_contig203_5270_1 and C_linearis_contig175_4111_1 and C_linearis_contig181_4393_1).
- a ubiquinone + succinate -> a ubiquinol + fumarate in the cytosol. succinate dehydrogenase (irreversible), encoded by (C_linearis_contig1_238_1) or (C_linearis_contig11_1318_1) or (C_linearis_contig86_16190_1) or (C_linearis_contig74_15039_1) or (C_linearis_contig68_14155_1).